Organism: Vibrio superstes NBRC 103154. Proteins placed by automatic annotation (unreviewed entries).

Sub-pathway: dUMP from dCTP (dUTP route)
Step 2 of 2: dUTP diphosphatase (EC 3.6.1.23). Genes: dut (VSU01S_30280, A0A511QTV1)
  dUTP + H2O = dUMP + diphosphate + H(+) [RHEA:10248]

Pathway: dUMP biosynthesis (pyrimidine metabolism) in Vibrio superstes NBRC 103154.
